Organism: Agrocybe pediades. Proteins placed by automatic annotation (unreviewed entries).

Member: very-long-chain (3R)-3-hydroxyacyl-CoA dehydratase (EC 4.2.1.134). Genes: D9613_000611 (A0A8H4VSS6)
  a very-long-chain (3R)-3-hydroxyacyl-CoA = a very-long-chain (2E)-enoyl-CoA + H2O [RHEA:45812]

Pathway: fatty acid biosynthesis (lipid metabolism) in Agrocybe pediades.
